Pathway: Taurine and hypotaurine metabolism - Nocardioides aromaticivorans
KEGG pathway naro00430
Organism: Nocardioides aromaticivorans (Prokaryotes > Bacteria > Actinomycetota > Nocardioides)
The steps and any description are KEGG's general ones. This genome's genes are matched to them by orthology.
Class: Metabolism > Metabolism of other amino acids

Reactions:
2-Oxoglutarate + Taurine => L-Glutamate + Sulfoacetaldehyde. Taurine + 2-Oxoglutarate <=> Sulfoacetaldehyde + L-Glutamate (R01684, EC 2.6.1.55). Catalysed by taurine---2-oxoglutarate transaminase: CFH99_01125, CFH99_14840.
L-Glutamate => 2-Oxoglutarate. L-Glutamate + NAD+ + H2O <=> 2-Oxoglutarate + Ammonia + NADH + H+ (R00243, EC 1.4.1.2). Catalysed by glutamate dehydrogenase: CFH99_08675.
Taurine => 5-L-Glutamyl-taurine. (5-L-Glutamyl)-peptide + Taurine <=> Peptide + 5-L-Glutamyl-taurine (R01687, EC 2.3.2.2). Catalysed by gamma-glutamyltranspeptidase / glutathione hydrolase: ggt (CFH99_05650).
L-Alanine <=> Pyruvate. L-Alanine + NAD+ + H2O <=> Pyruvate + Ammonia + NADH + H+ (R00396, EC 1.4.1.1). Catalysed by alanine dehydrogenase: ald (CFH99_11945).
